LPS lipid A biosynthesis in Varunaivibrio sulfuroxidans

Class: Bacterial outer membrane biogenesis. Proteins placed by automatic annotation (unreviewed entries).

Member: UDP-N-acetylglucosamine diphosphorylase (EC 2.7.7.23); glucosamine-1-phosphate N-acetyltransferase (EC 2.3.1.157). Genes: glmU (EDD55_10712, A0A4R3J8B7)
  N-acetyl-alpha-D-glucosamine 1-phosphate + UTP + H(+) = UDP-N-acetyl-alpha-D-glucosamine + diphosphate [RHEA:13509]
  alpha-D-glucosamine 1-phosphate + acetyl-CoA = N-acetyl-alpha-D-glucosamine 1-phosphate + CoA + H(+) [RHEA:13725]
Member: UDP-3-O-(3-hydroxymyristoyl)glucosamine N-acyltransferase (EC 2.3.1.191). Genes: lpxD (EDD55_102205, A0A4R3JFU9)
  a UDP-3-O-[(3R)-3-hydroxyacyl]-alpha-D-glucosamine + a (3R)-hydroxyacyl-[ACP] = a UDP-2-N,3-O-bis[(3R)-3-hydroxyacyl]-alpha-D-glucosamine + holo-[ACP] + H(+) [RHEA:53836]
Member: lipid-A-disaccharide synthase (EC 2.4.1.182). Genes: lpxB (EDD55_102208, A0A4R3JG36)
  a lipid X + a UDP-2-N,3-O-bis[(3R)-3-hydroxyacyl]-alpha-D-glucosamine = a lipid A disaccharide + UDP + H(+) [RHEA:67828]
